Pathway: Sphingolipid metabolism - Planococcus antarcticus
KEGG pathway pana00600
Organism: Planococcus antarcticus (Prokaryotes > Bacteria > Bacilli > Planococcus)
The steps and any description are KEGG's general ones. This genome's genes are matched to them by orthology.
Class: Metabolism > Lipid metabolism

## Reactions
- Digalactosylceramide => Galactosylceramide. Digalactosylceramide + H2O <=> Galactosylceramide + D-Galactose (R04019, EC 3.2.1.22). Catalysed by alpha-galactosidase: BBH88_17890.
- alpha-D-Galactosyl-(1->4)-beta-D-galactosyl-(1->4)-beta-D-glucosyl-(1<->1)-ceramide => Lactosylceramide. alpha-D-Galactosyl-(1->4)-beta-D-galactosyl-(1->4)-beta-D-glucosyl-(1<->1)-ceramide + H2O <=> D-Galactose + Lactosylceramide (R03618, EC 3.2.1.22). Catalysed by alpha-galactosidase: BBH88_17890.
